Guanine degradation in Parasedimentitalea marina

Class: Purine metabolism. Proteins placed by automatic annotation (unreviewed entries).

Sub-pathway: xanthine from guanine
Step 1 of 1: guanine deaminase (EC 3.5.4.3). Genes: guaD (EBB79_14000, A0A3T0N4G5)
  guanine + H2O + H(+) = xanthine + NH4(+) [RHEA:14665]
